Organism: Marchantia polymorpha
Source: MapMan bin assignment (MapMan store resource 538)

Genes assigned to this bin (1):
- mapoly0036s0096

MapMan bin: Protein homeostasis > ubiquitin-proteasome system > ubiquitin-fold protein deconjugation > RUB deconjugation > COP9 signalosome complex > component CSN8
Identifier: 19.2.3.3.1.8
Parent bin: Protein homeostasis > ubiquitin-proteasome system > ubiquitin-fold protein deconjugation > RUB deconjugation > COP9 signalosome complex
